Propanoate metabolism in Phycicoccus cremeus CGMCC 1 6963
Subsystem of EMBL GEMs Phycicoccus cremeus CGMCC 1 6963, a genome-scale metabolic model of Phycicoccus cremeus CGMCC 1 6963. It holds 3 reactions and 6 genes.
The model file names no subsystems; reactions are grouped by the subsystem or pathway that their identifiers have in BiGG, VMH, KEGG or MetaCyc, so a group may be only a fragment of its pathway.

- ATP + CoA + Propionate (n-C3:0) -> AMP + Propanoyl-CoA + Diphosphate in the cytosol. Acetyl-CoA synthase (propionate) (EC 6.2.1.17), encoded by WP_091755946.1 or WP_091759426.1 or WP_091759541.1 or WP_091759616.1.
- ATP + Bicarbonate + Propanoyl-CoA -> ADP + H+ + (S)-Methylmalonyl-CoA + Phosphate in the cytosol. Propionyl-CoA carboxylase (EC 6.4.1.3), encoded by WP_091761164.1.
- CoA + NAD+ + (S)-Methylmalonate semialdehyde -> CO2 + NADH + Propanoyl-CoA in the cytosol. (S)-Methylmalonate semialdehyde:NAD+ oxidoreductase (CoA-propanoylating) (EC 1.2.1.27), encoded by WP_091759841.1.

Genes: WP_091755946.1, WP_091759426.1, WP_091759541.1, WP_091759616.1, WP_091759841.1, WP_091761164.1